superpathway of indole-3-acetate conjugate biosynthesis

Organism: Zea mays Tzi8
Source: MaizeGDB_E2P2_Tzi8 E2P2 pathway table (computationally predicted pathway/genome database)

Identifier: PWY-1782
Synonyms: superpathway of IAA conjugation; superpathway of indole-3-acetic acid conjugate biosynthesis; superpathway of IAA conjugate biosynthesis
Pathway class: Indole-3-acetate Inactivation
Linked pathways: (indol-3-yl)acetate -> indole-3-acetate biosynthesis II
Evidence in the reference record: experimental
References: PMID 9733548

Summary (from the reference record of this pathway):
There are at least two types of IAA conjugates: ester and amide conjugates. The ester conjugates are formed with sugars or polyols through an oxygen bridge, whereas the amide conjugates are formed with amino acids or polypeptides through an amide bond. The content of conjugates varies among different plants. Arabidopsis leaves contain predominantly amide conjugates while maize has been shown to possess various ester conjugates. IAA-polypeptides are proposed to constitute the bulk fraction of amide conjugates in Arabidopsis. A 35kDa protein covalently linked with IAA was detected using the bean IAP1 protein probe [PMID 11830675]. In addition to the amide conjugates IAA-glucose has been detected in Arabidopsis leaves. It is thought IAA-glucose is an intermediate in IAA metabolism. Unlike what is known in maize, the next coupling reaction has not been identified for IAA-glucose. Although considerable studies (esp. radio tracer experiments) have been carried out in the area of IAA amide conjugate biosynthesis in Arabidopsis, enzymes and enzymatic reactions are poorly characterized.

Reactions in order:
1. UDP-α-D-glucose + (indol-3-yl)acetate => indole-3-acetyl-β-1-D-glucose + UDP (EC 2.4.1.121; 2.4.1.121-RXN)
   enzyme: indole-3-acetate beta-glucosyltransferase, encoded by Zm00042ab055090

Genes (1): Zm00042ab055090
